DUMP biosynthesis in Holospora curviuscula

Class: Pyrimidine metabolism. Proteins placed by automatic annotation (unreviewed entries).

Sub-pathway: dUMP from dCTP (dUTP route)
Step 2 of 2: dUTP diphosphatase (EC 3.6.1.23). Genes: dut (HCUR_00053, A0A2S5RI53)
  dUTP + H2O = dUMP + diphosphate + H(+) [RHEA:10248]
